Organism: Magnetospirillum gryphiswaldense MSR-1. Proteins placed by automatic annotation (unreviewed entries).

Member: tRNA (guanine(46)-N(7))-methyltransferase (EC 2.1.1.33). Genes: trmB (MGMSRv2__3126, V6F7R9)
  guanosine(46) in tRNA + S-adenosyl-L-methionine = N(7)-methylguanosine(46) in tRNA + S-adenosyl-L-homocysteine [RHEA:42708]

Pathway: N(7)-methylguanine-tRNA biosynthesis (trna modification) in Magnetospirillum gryphiswaldense MSR-1.
